Target: Ubald2
Organism: Mus musculus (translated from human by orthology)
Evidence: text mining, prediction, high-throughput screens or automatic expansion of pathway diagrams; not curated as such by hand
Identifier: Q8BQH4
Protein name: UBA-like domain-containing protein 2

Text-mined or predicted regulation:
- E2f4 (Transcription factor E2F4) regulates transcription of Ubald2 [HTRIdb, PAZAR, DoRothEA confidence D; PMID 17531812]
- Transcription factors without a cited paper, each regulates transcription of Ubald2: Batf, Mef2a, Mef2c, Nfyb, Sp1, Tcf12, Tcf4 [ENCODE-proximal]; Bcl11a, Cebpz, Foxk1, Foxm1, Irf3, Rfx5, Smad1, Smad5, Tcf3, Tgif2, Znf207 [ReMap, DoRothEA confidence D]; Bcl6, Cebpd [ARACNe-GTEx, ReMap, DoRothEA confidence C]; Cebpa, Egr1, Ets1, Fos, Foxa1, Foxp1, Gata3, Hnf4a, Stat1, Tfap2c [PAZAR, DoRothEA confidence D]; Ep300 [ENCODE-distal]; Esr1 [ARACNe-GTEx, PAZAR, DoRothEA confidence D]; Pax5 [ENCODE-proximal, ReMap, DoRothEA confidence D]; Vdr [PAZAR, ReMap, DoRothEA confidence B]